Organism: Clostridium perfringens ATCC 13124. Proteins placed by automatic annotation (unreviewed entries).

Sub-pathway: GMP from XMP (L-Gln route)
Step 1 of 1: GMP synthase (glutamine-hydrolyzing) (EC 6.3.5.2). Genes: guaA (CPF_2557, A0A0H2YUR3)
  XMP + L-glutamine + ATP + H2O = GMP + L-glutamate + AMP + diphosphate + 2 H(+) [RHEA:11680]

Pathway: GMP biosynthesis (purine metabolism) in Clostridium perfringens ATCC 13124.
